N(7)-methylguanine-tRNA biosynthesis in Microbacterium thalassium

Class: tRNA modification. Proteins placed by automatic annotation (unreviewed entries).

Member: tRNA (guanine(46)-N(7))-methyltransferase (EC 2.1.1.33). Genes: trmB (HD594_001711, A0A7X0KUR6)
  guanosine(46) in tRNA + S-adenosyl-L-methionine = N(7)-methylguanosine(46) in tRNA + S-adenosyl-L-homocysteine [RHEA:42708]
